A KEGG organism pathway
Organism: Acinonyx jubatus (cheetah) (Eukaryotes > Animals > Mammals > Carnivora)
Projected from a reference pathway through KEGG orthologs, so not all of it need apply to this organism.

[Reaction sequence 1]
1) Acetyl-CoA + Oxaloacetate <=> Citrate. Citrate + CoA <=> Acetyl-CoA + H2O + Oxaloacetate (R00351, EC 2.3.3.1). Catalysed by citrate synthase: CS (106986879).
2) Citrate <=> Isocitrate. Citrate <=> cis-Aconitate + H2O (R01325, EC 4.2.1.3). Catalysed by aconitate hydratase: ACO1 (106976082), ACO2 (106979901). Then: Isocitrate <=> cis-Aconitate + H2O (R01900, EC 4.2.1.3). Catalysed by aconitate hydratase: ACO1, ACO2. Alternatively: Citrate <=> Isocitrate (R01324, EC 4.2.1.3). Catalysed by aconitate hydratase: ACO1, ACO2.
3) Isocitrate => 2-Oxoglutarate. Isocitrate + NADP+ <=> Oxalosuccinate + NADPH + H+ (R01899, EC 1.1.1.42). Catalysed by isocitrate dehydrogenase: IDH2 (106965877), IDH1 (106967093). Then: Oxalosuccinate <=> 2-Oxoglutarate + CO2 (R00268, EC 1.1.1.42). Catalysed by isocitrate dehydrogenase: IDH2, IDH1. Alternatively: Isocitrate + NADP+ <=> 2-Oxoglutarate + CO2 + NADPH + H+ (R00267, EC 1.1.1.42). Catalysed by isocitrate dehydrogenase: IDH2, IDH1. Alternatively: Isocitrate + NAD+ <=> 2-Oxoglutarate + CO2 + NADH + H+ (R00709, EC 1.1.1.41). Catalysed by isocitrate dehydrogenase (NAD+): 106978422, IDH3B (106980169), IDH3A (106988469), IDH3G (106989688).
4) 2-Oxoglutarate + Enzyme N6-(lipoyl)lysine => [Dihydrolipoyllysine-residue succinyltransferase] S-succinyldihydrolipoyllysine. 2-Oxoglutarate + Thiamin diphosphate <=> 3-Carboxy-1-hydroxypropyl-ThPP + CO2 (R00621, EC 1.2.4.2). Catalysed by 2-oxoglutarate dehydrogenase E1 component: OGDH (106968203), OGDHL (106989511). Then: 3-Carboxy-1-hydroxypropyl-ThPP + Enzyme N6-(lipoyl)lysine <=> [Dihydrolipoyllysine-residue succinyltransferase] S-succinyldihydrolipoyllysine + Thiamin diphosphate (R03316, EC 1.2.4.2). Catalysed by 2-oxoglutarate dehydrogenase E1 component: OGDH, OGDHL. Alternatively: 2-Oxoglutarate + Enzyme N6-(lipoyl)lysine <=> [Dihydrolipoyllysine-residue succinyltransferase] S-succinyldihydrolipoyllysine + CO2 (R01700, EC 1.2.4.2). Catalysed by 2-oxoglutarate dehydrogenase E1 component: OGDH, OGDHL.
5) [Dihydrolipoyllysine-residue succinyltransferase] S-succinyldihydrolipoyllysine <=> Succinyl-CoA + Enzyme N6-(dihydrolipoyl)lysine. Succinyl-CoA + Enzyme N6-(dihydrolipoyl)lysine <=> CoA + [Dihydrolipoyllysine-residue succinyltransferase] S-succinyldihydrolipoyllysine (R02570, EC 2.3.1.61). Catalysed by 2-oxoglutarate dehydrogenase E2 component (dihydrolipoamide succinyltransferase): DLST (106974359).
6) Enzyme N6-(dihydrolipoyl)lysine <=> Enzyme N6-(lipoyl)lysine. Enzyme N6-(dihydrolipoyl)lysine + NAD+ <=> Enzyme N6-(lipoyl)lysine + NADH + H+ (R07618, EC 1.8.1.4). Catalysed by dihydrolipoyl dehydrogenase: DLD (106980658).
7) Succinyl-CoA <=> Succinate. GTP + Succinate + CoA <=> GDP + Orthophosphate + Succinyl-CoA (R00432, EC 6.2.1.4). Catalysed by succinyl-CoA synthetase alpha subunit: SUCLG1 (106978190); succinyl-CoA synthetase beta subunit: SUCLA2 (106972001), SUCLG2 (106975126). Alternatively: ITP + Succinate + CoA <=> IDP + Orthophosphate + Succinyl-CoA (R00727, EC 6.2.1.4). Catalysed by succinyl-CoA synthetase alpha subunit: SUCLG1; succinyl-CoA synthetase beta subunit: SUCLA2, SUCLG2.
8) Succinate <=> Fumarate. Quinone + Succinate <=> Hydroquinone + Fumarate (R02164, EC 1.3.5.1). Catalysed by succinate dehydrogenase (ubiquinone) flavoprotein subunit: SDHA (106988566); succinate dehydrogenase (ubiquinone) iron-sulfur subunit: SDHB (106975612); succinate dehydrogenase (ubiquinone) cytochrome b560 subunit: SDHC (106978541); succinate dehydrogenase (ubiquinone) membrane anchor subunit: SDHD (106984276).
9) Fumarate <=> (S)-Malate. (S)-Malate <=> Fumarate + H2O (R01082, EC 4.2.1.2). Catalysed by fumarate hydratase, class II: FH (106975565).
10) (S)-Malate <=> Oxaloacetate. (S)-Malate + NAD+ <=> Oxaloacetate + NADH + H+ (R00342, EC 1.1.1.37). Catalysed by malate dehydrogenase: MDH1 (106973479); malate dehydrogenase: MDH2 (106980706).

[Reaction sequence 2]
1) Pyruvate + Thiamin diphosphate => 2-(alpha-Hydroxyethyl)thiamine diphosphate. Pyruvate + Thiamin diphosphate <=> 2-(alpha-Hydroxyethyl)thiamine diphosphate + CO2 (R00014, EC 1.2.4.1). Catalysed by pyruvate dehydrogenase E1 component subunit alpha: PDHA1 (106981925), PDHA2 (106983779); pyruvate dehydrogenase E1 component subunit beta: PDHB (106968838).
2) 2-(alpha-Hydroxyethyl)thiamine diphosphate + Enzyme N6-(lipoyl)lysine <=> [Dihydrolipoyllysine-residue acetyltransferase] S-acetyldihydrolipoyllysine + Thiamin diphosphate (R03270, EC 1.2.4.1). Catalysed by pyruvate dehydrogenase E1 component subunit alpha: PDHA1, PDHA2; pyruvate dehydrogenase E1 component subunit beta: PDHB.
3) [Dihydrolipoyllysine-residue acetyltransferase] S-acetyldihydrolipoyllysine <=> Acetyl-CoA + Enzyme N6-(dihydrolipoyl)lysine. Acetyl-CoA + Enzyme N6-(dihydrolipoyl)lysine <=> CoA + [Dihydrolipoyllysine-residue acetyltransferase] S-acetyldihydrolipoyllysine (R02569, EC 2.3.1.12). Catalysed by pyruvate dehydrogenase E2 component (dihydrolipoyllysine-residue acetyltransferase): DLAT (106984211).
- Alternative to steps 1-3: Pyruvate => Acetyl-CoA. Pyruvate + CoA + NAD+ <=> Acetyl-CoA + CO2 + NADH + H+ (R00209, EC 1.2.1.104). Catalysed by pyruvate dehydrogenase E1 component subunit alpha: PDHA1, PDHA2; pyruvate dehydrogenase E1 component subunit beta: PDHB; dihydrolipoyl dehydrogenase: DLD; pyruvate dehydrogenase E2 component (dihydrolipoyllysine-residue acetyltransferase): DLAT.
4) Enzyme N6-(dihydrolipoyl)lysine <=> Enzyme N6-(lipoyl)lysine. Reaction R07618 (DLD), as in step 6 of reaction sequence 1.

[Further reactions]
- Acetyl-CoA + Oxaloacetate <=> Citrate. ATP + Citrate + CoA <=> ADP + Orthophosphate + Acetyl-CoA + Oxaloacetate (R00352, EC 2.3.3.8). Catalysed by ATP citrate (pro-S)-lyase: ACLY (106972598).
- Oxaloacetate => Phosphoenolpyruvate. GTP + Oxaloacetate <=> GDP + Phosphoenolpyruvate + CO2 (R00431, EC 4.1.1.32). Catalysed by phosphoenolpyruvate carboxykinase (GTP): PCK2 (106979460), PCK1 (106988891).
- Oxaloacetate => Phosphoenolpyruvate. ITP + Oxaloacetate <=> IDP + Phosphoenolpyruvate + CO2 (R00726, EC 4.1.1.32). Catalysed by phosphoenolpyruvate carboxykinase (GTP): PCK2, PCK1.
- Pyruvate => Oxaloacetate. ATP + Pyruvate + HCO3- <=> ADP + Orthophosphate + Oxaloacetate (R00344, EC 6.4.1.1). Catalysed by pyruvate carboxylase: PC (106971113).

Name of this pathway: Citrate cycle (TCA cycle) - Acinonyx jubatus (cheetah)
KEGG pathway aju00020
Class: Metabolism > Carbohydrate metabolism

[Modules complete in this genome]
- Citrate cycle, first carbon oxidation, oxaloacetate => 2-oxoglutarate (M00010)
- Citrate cycle, second carbon oxidation, 2-oxoglutarate => oxaloacetate (M00011)
- Gluconeogenesis, oxaloacetate => fructose-6P (M00003)
- Citrate cycle (TCA cycle, Krebs cycle) (M00009)
- Pyruvate oxidation, pyruvate => acetyl-CoA (M00307)
